# Valine, leucine and isoleucine degradation - Chenggangzhangella methanolivorans
KEGG pathway cmet00280
Organism: Chenggangzhangella methanolivorans (Prokaryotes > Bacteria > Alphaproteobacteria > Chenggangzhangella)
Derived from the reference map by orthology, which does not show that the pathway is active here.
Only part of this genome's gene assignments is listed here.
Class: Metabolism > Amino acid metabolism

Propanoyl-CoA metabolism, propanoyl-CoA => succinyl-CoA (module M00741, partly present):
1) Propanoyl-CoA => (S)-Methylmalonyl-CoA. ATP + Propanoyl-CoA + HCO3- <=> ADP + Orthophosphate + (S)-Methylmalonyl-CoA (R01859, EC 6.4.1.3). Catalysed by propionyl-CoA carboxylase beta subunit: K6K41_01135.
2) (S)-Methylmalonyl-CoA <=> (R)-Methylmalonyl-CoA. (R)-Methylmalonyl-CoA <=> (S)-Methylmalonyl-CoA (R02765, EC 5.1.99.1). Catalysed by methylmalonyl-CoA/ethylmalonyl-CoA epimerase: mce (K6K41_24810).
3) (R)-Methylmalonyl-CoA <=> Succinyl-CoA (R00833, EC 5.4.99.2). Catalysed by methylmalonyl-CoA mutase: K6K41_04010, scpA (K6K41_04020).

Further reactions:
* L-Leucine <=> 4-Methyl-2-oxopentanoate. L-Leucine + 2-Oxoglutarate <=> 4-Methyl-2-oxopentanoate + L-Glutamate (R01090, EC 2.6.1.42). Catalysed by branched-chain amino acid aminotransferase: K6K41_07360.
* Enzyme N6-(dihydrolipoyl)lysine => Enzyme N6-(lipoyl)lysine. Enzyme N6-(dihydrolipoyl)lysine + NAD+ <=> Enzyme N6-(lipoyl)lysine + NADH + H+ (R07618, EC 1.8.1.4). Catalysed by dihydrolipoyl dehydrogenase: lpdA (K6K41_18960), lpdA (K6K41_26740).
* 3-Methylbutanoyl-CoA => 3-Methylcrotonyl-CoA. 3-Methylbutanoyl-CoA + FAD <=> 3-Methylcrotonyl-CoA + FADH2 (R04095, EC 1.3.8.7). Catalysed by acyl-CoA dehydrogenase: K6K41_24165.
* (S)-2-Methylbutanoyl-CoA => 2-Methylbut-2-enoyl-CoA. (S)-2-Methylbutanoyl-CoA + Acceptor <=> 2-Methylbut-2-enoyl-CoA + Reduced acceptor (R03172, EC 1.3.8.7). Catalysed by acyl-CoA dehydrogenase: K6K41_24165.
* 2-Methylbut-2-enoyl-CoA => (2S,3S)-3-Hydroxy-2-methylbutanoyl-CoA. (2S,3S)-3-Hydroxy-2-methylbutanoyl-CoA <=> 2-Methylbut-2-enoyl-CoA + H2O (R04204, EC 4.2.1.17). Catalysed by enoyl-CoA hydratase: K6K41_14160.
* Acetyl-CoA <=> Acetoacetyl-CoA. 2 Acetyl-CoA <=> CoA + Acetoacetyl-CoA (R00238, EC 2.3.1.9). Catalysed by acetyl-CoA C-acetyltransferase: K6K41_17695.
* 2-Methylpropanoyl-CoA => 2-Methylprop-2-enoyl-CoA. 2-Methylpropanoyl-CoA + Acceptor <=> 2-Methylprop-2-enoyl-CoA + Reduced acceptor (R02661, EC 1.3.8.7). Catalysed by acyl-CoA dehydrogenase: K6K41_24165.
* 2-Methylprop-2-enoyl-CoA => (S)-3-Hydroxyisobutyryl-CoA. 2-Methylprop-2-enoyl-CoA + H2O <=> (S)-3-Hydroxyisobutyryl-CoA (R04224, EC 4.2.1.17). Catalysed by enoyl-CoA hydratase: K6K41_14160.
* 3-Methylcrotonyl-CoA <=> 3-Hydroxyisovaleryl-CoA. 3-Hydroxyisovaleryl-CoA <=> 3-Methylcrotonyl-CoA + H2O (R04137, EC 4.2.1.17). Catalysed by enoyl-CoA hydratase: K6K41_14160.
* Acetoacetate => Acetoacetyl-CoA. ATP + Acetoacetate + CoA <=> AMP + Diphosphate + Acetoacetyl-CoA (R01357, EC 6.2.1.16). Catalysed by acetoacetyl-CoA synthetase: K6K41_14725.
* L-Valine <=> 3-Methyl-2-oxobutanoic acid. L-Valine + 2-Oxoglutarate <=> 3-Methyl-2-oxobutanoic acid + L-Glutamate (R01214, EC 2.6.1.42). Catalysed by branched-chain amino acid aminotransferase: K6K41_07360.
* 2-Methyl-3-oxopropanoate => Propanoyl-CoA. 2-Methyl-3-oxopropanoate + CoA + NAD+ <=> Propanoyl-CoA + CO2 + NADH + H+ (R00922, EC 1.2.1.27). Catalysed by malonate-semialdehyde dehydrogenase (acetylating) / methylmalonate-semialdehyde dehydrogenase: K6K41_17065.
* L-Isoleucine <=> (S)-3-Methyl-2-oxopentanoic acid. L-Isoleucine + 2-Oxoglutarate <=> (S)-3-Methyl-2-oxopentanoic acid + L-Glutamate (R02199, EC 2.6.1.42). Catalysed by branched-chain amino acid aminotransferase: K6K41_07360.
* L-3-Aminoisobutanoate <=> (S)-Methylmalonate semialdehyde. L-Alanine + (S)-Methylmalonate semialdehyde <=> Pyruvate + L-3-Aminoisobutanoate (R04187, EC 2.6.1.18). Catalysed by beta-alanine--pyruvate transaminase: K6K41_08435.
